Vancomycin resistance - Dietzia sp. JS16-p6b
KEGG pathway diz01502
Organism: Dietzia sp. JS16-p6b (Prokaryotes > Bacteria > Actinomycetota > Dietzia)
Projected from a reference pathway through KEGG orthologs, so not all of it need apply to this organism.
Class: Human Diseases > Drug resistance: antimicrobial

[Genes]
CT688_09300: D-alanine--D-alanine ligase A [K01921; EC 6.3.2.4]
CT688_04095: alanine racemase [K01775; EC 5.1.1.1]
CT688_06445: UDP-N-acetylmuramoyl-tripeptide--D-alanyl-D-alanine ligase [K01929; EC 6.3.2.10]
CT688_06450: phospho-N-acetylmuramoyl-pentapeptide-transferase [K01000; EC 2.7.8.13]
murG (CT688_06465): undecaprenyldiphospho-muramoylpentapeptide beta-N-acetylglucosaminyltransferase [K02563; EC 2.4.1.227]
